DNA replication in Bradyrhizobium icense

Class: Genetic information processing. Proteins placed by automatic annotation (unreviewed entries).

Member: ribonucleoside-diphosphate reductase (EC 1.17.4.1). Genes: LMTR13_04155 (A0A1B1U9S0), LMTR13_04150 (A0A1B1U9S2)
  a 2'-deoxyribonucleoside 5'-diphosphate + [thioredoxin]-disulfide + H2O = a ribonucleoside 5'-diphosphate + [thioredoxin]-dithiol [RHEA:23252]
